485880.11 (emmamglass/ProbioticsAndWomensHealth): Retinol metabolism
Organism: Pseudomonas kurunegalensis
3 reactions and 9 genes.
The model file names no subsystems; reactions are grouped by the subsystem or pathway that their identifiers have in BiGG, VMH, KEGG or MetaCyc, so a group may be only a fragment of its pathway.
Gene identifiers with a prefix, such as bxe:Bxe_C1266, appear to be sequence matches in KEGG and can belong to other species.

1. Retinol Dehydrogenase (rxn32074_c), EC 1.1.1.1, 1.1.1.105
   Retinol + NAD ⇌ Retinal + NADH + H+  (cytosol)
   Genes: bxe:Bxe_C1266 or paej:H70737_30070 or ppx:T1E_1466 or bts:Btus_1061 or bmq:BMQ_0823 or carg:RSJ17_17045 or ppg:PputGB1_1170 or reh:H16_B1699

2. Retinol: Nadp+ Oxidoreductase (rxn33016_c), EC 1.1.1.-, 1.1.1.300
   NADP + Retinol ⇌ NADPH + H+ + Retinal  (cytosol)
   Genes: aqb:D1818_00370

3. rxn11894 (rxn11894_c), EC 1.1.1.-
   9-cis-Retinol + NADP ⇌ 9-cis-Retinal + NADPH + H+  (cytosol)
   Genes: aqb:D1818_00370